Pathway: Benzoate degradation - Clavibacter capsici
KEGG pathway ccap00362
Organism: Clavibacter capsici (Prokaryotes > Bacteria > Actinomycetota > Clavibacter)
Projected from a reference pathway through KEGG orthologs, so not all of it need apply to this organism.
Class: Metabolism > Xenobiotics biodegradation and metabolism

Reactions:
* Catechol => 2-Hydroxymuconate semialdehyde. Catechol + Oxygen <=> 2-Hydroxymuconate semialdehyde (R00816, EC 1.13.11.2). Catalysed by catechol 2,3-dioxygenase: AES38_08250.
* 3-Oxoadipyl-CoA => Succinyl-CoA + Acetyl-CoA. Succinyl-CoA + Acetyl-CoA <=> CoA + 3-Oxoadipyl-CoA (R00829, EC 2.3.1.16). Catalysed by acetyl-CoA acyltransferase: AES38_08010.
* 3-Oxopimeloyl-CoA => Glutaryl-CoA. 3-Oxopimeloyl-CoA + CoA <=> Glutaryl-CoA + Acetyl-CoA (R05586, EC 2.3.1.16). Catalysed by acetyl-CoA acyltransferase: AES38_08010.
* Glutaryl-CoA => Crotonoyl-CoA. Glutaryl-CoA + Electron-transferring flavoprotein <=> Crotonoyl-CoA + Reduced electron-transferring flavoprotein + CO2 (R02488, EC 1.3.8.6). Catalysed by glutaryl-CoA dehydrogenase: AES38_04685.
* (S)-3-Hydroxybutanoyl-CoA => Acetoacetyl-CoA. (S)-3-Hydroxybutanoyl-CoA + NADP+ <=> Acetoacetyl-CoA + NADPH + H+ (R01976, EC 1.1.1.157). Catalysed by 3-hydroxybutyryl-CoA dehydrogenase: AES38_00590, AES38_03410.
* Acetoacetyl-CoA => Acetyl-CoA. 2 Acetyl-CoA <=> CoA + Acetoacetyl-CoA (R00238, EC 2.3.1.16). Catalysed by acetyl-CoA acyltransferase: AES38_08010.
* 3-Sulfocatechol => 2-Hydroxymuconate. 3-Sulfocatechol + Oxygen + H2O <=> 2-Hydroxymuconate + Sulfite (R07795, EC 1.13.11.2). Catalysed by catechol 2,3-dioxygenase: AES38_08250.
